Pyrimidine metabolism in Prevotella oryzae DSM 17970
Subsystem of EMBL GEMs Prevotella oryzae DSM 17970, a genome-scale metabolic model of Prevotella oryzae DSM 17970. It holds 3 reactions and 3 genes.
The model file names no subsystems; reactions are grouped by the subsystem or pathway that their identifiers have in BiGG, VMH, KEGG or MetaCyc, so a group may be only a fragment of its pathway.

1. DCMP deaminase (DCMPDA), EC 3.5.4.12
   DCMP + H+ + H2O ⇌ DUMP + Ammonium  (cytosol)
   Genes: WP_036878107.1

2. ITP:cytidine 5'-phosphotransferase (ITCY), EC 2.7.1.48
   Cytidine + ITP → CMP + H+ + IDP  (cytosol)
   Genes: WP_036876019.1

3. Uridine kinase (ITP:Uridine) (URIK3), EC 2.7.1.48
   ITP + Uridine → H+ + IDP + UMP  (cytosol)
   Genes: WP_036876019.1 or WP_036879599.1

Genes: WP_036878107.1, WP_036876019.1, WP_036879599.1